Acetoin degradation in Geoalkalibacter ferrihydriticus DSM 17813

Class: Ketone degradation. Proteins placed by automatic annotation (unreviewed entries).

Other members. Genes: GFER_14650 (A0A0C2HLF2)
